Pyrimidine synthesis in Ruminococcus bromii ATCC 27255
Subsystem of AGORA2 Ruminococcus bromii ATCC 27255, a genome-scale metabolic model of Ruminococcus bromii ATCC 27255, version 2.01. It holds 10 reactions and 15 genes.

1. Carbamoyl-Phosphate Synthase (Glutamine-Hydrolysing), EC 6.3.5.5
   2 ATP + L-glutamine + H2O + Bicarbonate → 2 ADP + Carbamoyl phosphate + L-glutamate + 2 H+ + phosphate  (cytosol)
   Genes: RBATCC27255_RS04465 and RBATCC27255_RS04460

2. aspartate carbamoyltransferase, EC 2.1.3.2
   L-aspartate + Carbamoyl phosphate → N-Carbamoyl-L-aspartate + H+ + phosphate  (cytosol)
   Genes: RBATCC27255_RS06365

3. Dihydroorotase, EC 3.5.2.3
   (S)-dihydroorotate + H2O ⇌ N-Carbamoyl-L-aspartate + H+  (cytosol)
   Genes: RBATCC27255_RS03015

4. CTP Synthase (Glutamine), EC 6.3.4.2
   ATP + L-glutamine + H2O + UTP → ADP + CTP + L-glutamate + 2 H+ + phosphate  (cytosol)
   Genes: RBATCC27255_RS04470

5. dihydoorotic acid dehydrogenase (quinone8), EC 1.3.5.2
   (S)-dihydroorotate + Ubiquinone-8 → Orotate + Ubiquinol-8  (cytosol)
   Genes: RBATCC27255_RS04185 and RBATCC27255_RS04180

6. Orotidine-5-phosphate pyrophosphate phosphoribosyltransferase, EC 2.4.2.10
   Orotate + 5-Phospho-alpha-D-ribose 1-diphosphate → Orotidine 5-phosphate + Diphosphate  (cytosol)
   Genes: RBATCC27255_RS02105

7. Orotidine-5-Phosphate Decarboxylase, EC 4.1.1.23
   H+ + Orotidine 5-phosphate → CO2 + UMP  (cytosol)
   Genes: RBATCC27255_RS00240

8. dihydroorotic acid (menaquinone-8), EC 1.3.5.2
   (S)-dihydroorotate + Menaquinone 8 → Menaquinol 8 + Orotate  (cytosol)
   Genes: RBATCC27255_RS04180 and RBATCC27255_RS04185

9. thymidine kinase GTPThymidine, EC 2.7.1.21
   GTP + Thymidine → dTMP + GDP + H+  (cytosol)

10. yUMP synthetase, EC 4.2.1.70
   alpha-D-Ribose 5-phosphate + uracil ⇌ H2O + Pseudouridine 5-phosphate  (cytosol)
   Genes: (RBATCC27255_RS08815 and RBATCC27255_RS08045) or unknown genes and RBATCC27255_RS08645 and RBATCC27255_RS08150 and RBATCC27255_RS09960 and RBATCC27255_RS04765)

Genes: RBATCC27255_RS06365, RBATCC27255_RS04465, RBATCC27255_RS04460, RBATCC27255_RS04470, RBATCC27255_RS04185, RBATCC27255_RS04180, RBATCC27255_RS03015, RBATCC27255_RS00240, RBATCC27255_RS02105, RBATCC27255_RS08815, RBATCC27255_RS08045, RBATCC27255_RS08645, RBATCC27255_RS08150, RBATCC27255_RS09960, RBATCC27255_RS04765